Glycolate biosynthesis in Paraperlucidibaca baekdonensis

Class: Organic acid metabolism. Proteins placed by automatic annotation (unreviewed entries).

Sub-pathway: glycolate from 2-phosphoglycolate
Step 1 of 1: phosphoglycolate phosphatase (EC 3.1.3.18). Genes: DFR26_0559 (A0A3E0H9G3)
  2-phosphoglycolate + H2O = glycolate + phosphate [RHEA:14369]
